Menaquinone biosynthesis in Rhodovulum steppense

Class: Quinol/quinone metabolism. Proteins placed by automatic annotation (unreviewed entries).

Sub-pathway: menaquinol from 1,4-dihydroxy-2-naphthoate
Step 2 of 2: demethylmenaquinone methyltransferase (EC 2.1.1.163); 2-methoxy-6-polyprenyl-1,4-benzoquinol methylase (EC 2.1.1.201). Genes: ubiE (EV216_103121, A0A4R1Z1G9)
  a 2-demethylmenaquinol + S-adenosyl-L-methionine = a menaquinol + S-adenosyl-L-homocysteine + H(+) [RHEA:42640]
  a 2-methoxy-6-(all-trans-polyprenyl)benzene-1,4-diol + S-adenosyl-L-methionine = a 5-methoxy-2-methyl-3-(all-trans-polyprenyl)benzene-1,4-diol + S-adenosyl-L-homocysteine + H(+) [RHEA:28286]
